Glutathione metabolism in Sphingobium jiangsuense

Class: Sulfur metabolism. Proteins placed by automatic annotation (unreviewed entries).

Member: glutathione gamma-glutamate hydrolase (EC 3.4.19.13); gamma-glutamyltransferase (EC 2.3.2.2). Genes: GGR43_002324 (A0A7W6BRS3)
  an S-substituted glutathione + H2O = an S-substituted L-cysteinylglycine + L-glutamate [RHEA:59468]
  an N-terminal (5-L-glutamyl)-[peptide] + an alpha-amino acid = 5-L-glutamyl amino acid + an N-terminal L-alpha-aminoacyl-[peptide] [RHEA:23904]
  glutathione + H2O = L-cysteinylglycine + L-glutamate [RHEA:28807]
